NAD(+) biosynthesis in Antarctobacter aquimaris

Class: Cofactor biosynthesis. Proteins placed by automatic annotation (unreviewed entries).

Sub-pathway: nicotinate D-ribonucleotide from nicotinate
Step 1 of 1: nicotinate phosphoribosyltransferase (EC 6.3.4.21). Genes: pncB (MAA8898_00109, A0A238JMV2)
  5-phospho-alpha-D-ribose 1-diphosphate + nicotinate + ATP + H2O = nicotinate beta-D-ribonucleotide + ADP + phosphate + diphosphate [RHEA:36163]

Sub-pathway: deamido-NAD(+) from nicotinate D-ribonucleotide
Step 1 of 1: nicotinate-nucleotide adenylyltransferase (EC 2.7.7.18). Genes: nadD (MAA8898_01466, A0A238K667)
  nicotinate beta-D-ribonucleotide + ATP + H(+) = deamido-NAD(+) + diphosphate [RHEA:22860]

Sub-pathway: NAD(+) from deamido-NAD(+) (L-Gln route)
Step 1 of 1: NAD(+) synthase (glutamine-hydrolyzing) (EC 6.3.5.1). Genes: nadE (MAA8898_00139, A0A238JQF3)
  deamido-NAD(+) + L-glutamine + ATP + H2O = L-glutamate + AMP + diphosphate + NAD(+) + H(+) [RHEA:24384]

Sub-pathway: quinolinate from L-kynurenine
Step 2 of 3: kynureninase (EC 3.7.1.3). Genes: kynU (MAA8898_02517, A0A238KJ16)
  L-kynurenine + H2O = anthranilate + L-alanine + H(+) [RHEA:16813]
  3-hydroxy-L-kynurenine + H2O = 3-hydroxyanthranilate + L-alanine + H(+) [RHEA:25143]
